Cytoskeleton in muscle cells - Bos mutus (wild yak)
KEGG pathway bom04820
Organism: Bos mutus (wild yak) (Eukaryotes > Animals > Mammals > Artiodactyla)
Genes are placed on KEGG's reference pathway by orthology. The organism may not use every step.
Class: Cellular Processes > Cell motility

[Genes]
  AMPD1 (102268750): adenosine monophosphate deaminase 1 [K01490; EC 3.5.4.6]
  AMPD3 (102277495): adenosine monophosphate deaminase 3 [K01490; EC 3.5.4.6]
  AMPD2 (102284116): adenosine monophosphate deaminase 2 [K01490; EC 3.5.4.6]
  ATP1A3 (102270922): ATPase Na+/K+ transporting subunit alpha 3 [K01539; EC 7.2.2.13]
  ATP1A2 (102271837): ATPase Na+/K+ transporting subunit alpha 2 [K01539; EC 7.2.2.13]
  ATP1A4 (102272122): ATPase Na+/K+ transporting subunit alpha 4 [K01539; EC 7.2.2.13]
  ATP1A1 (102287260): ATPase Na+/K+ transporting subunit alpha 1 [K01539; EC 7.2.2.13]
  ATP1B1 (102270497): ATPase Na+/K+ transporting subunit beta 1 [K01540]
  ATP1B3 (102270637): ATPase Na+/K+ transporting subunit beta 3 [K01540]
  ATP1B2 (102272087): ATPase Na+/K+ transporting subunit beta 2 [K01540]
  ATP1B4 (102282617): ATPase Na+/K+ transporting family member beta 4 [K01540]
  ENO1 (102265407): alpha-enolase isoform X1 [K01689; EC 4.2.1.11]
  ENO3 (102267910): beta-enolase [K01689; EC 4.2.1.11]
  ENO2 (102283349): gamma-enolase [K01689; EC 4.2.1.11]
  FMN2 (102266504): formin-2-like [K02184]
  DAAM2 (102265519): dishevelled associated activator of morphogenesis 2 [K04512]
  DAAM1 (102276290): dishevelled associated activator of morphogenesis 1 [K04512]
  COMP (102267028): cartilage oligomeric matrix protein [K04659]
  THBS3 (102271065): thrombospondin-3 [K04659]
  THBS2 (102277745): thrombospondin-2 isoform X1 [K04659]
  THBS4 (102284714): thrombospondin-4 [K04659]
  DCN (102278770): decorin [K04660]
  LAMA1 (102275509): LOW QUALITY PROTEIN: laminin subunit alpha-1 [K05637]
  LAMA2 (102287620): laminin subunit alpha-2 [K05637]
  ACTG1 (102285564): actin, cytoplasmic 2 [K05692]
  ACTB (102286048): LOW QUALITY PROTEIN: actin, cytoplasmic 1 [K05692]
  VCL (102277897): vinculin [K05700]
  FN1 (102280180): fibronectin isoform X1 [K05717]
  ITGB1 (102273972): integrin beta-1 isoform X2 [K05719]
  MYL1 (102266905): myosin light chain 1 [K05738]
  DIAPH1 (102266150): diaphanous related formin 1 [K05740]
  DIAPH2 (102287149): diaphanous related formin 2 [K05741]
  DIAPH3 (102266973): diaphanous related formin 3 [K05745]
  TNNC1 (102270875): troponin C, slow skeletal and cardiac muscles [K05865]
  SPTAN1 (102271108): spectrin alpha chain, non-erythrocytic 1 isoform X1 [K06114]
  SPTBN5 (102267166): spectrin beta, non-erythrocytic 5 [K06115]
  SPTBN1 (102269781): spectrin beta, non-erythrocytic 1 [K06115]
  SPTBN4 (102286345): spectrin beta, non-erythrocytic 4 [K06115]
  COL1A1 (102265105): collagen alpha-1(I) chain [K06236]
  COL1A2 (102267202): collagen alpha-2(I) chain [K06236]
  COL4A4 (102265778): collagen alpha-4(IV) chain [K06237]
  COL4A5 (102271607): collagen alpha-5(IV) chain [K06237]
  COL4A6 (102272072): collagen alpha-6(IV) chain isoform X1 [K06237]
  COL4A2 (102282491): collagen alpha-2(IV) chain [K06237]
  COL4A1 (102282767): collagen alpha-1(IV) chain [K06237]
  COL4A3 (102285223): collagen alpha-3(IV) chain isoform X1 [K06237]
  COL6A3 (102268113): LOW QUALITY PROTEIN: collagen alpha-3(VI) chain [K06238]
  COL6A5 (102271535): LOW QUALITY PROTEIN: collagen alpha-5(VI) chain [K06238]
  COL6A6 (102272379): collagen alpha-6(VI) chain [K06238]
  COL6A2 (102278458): collagen alpha-2(VI) chain isoform X2 [K06238]
  COL6A1 (102280323): collagen alpha-1(VI) chain [K06238]
  102283468: collagen alpha-4(VI) chain-like [K06238]
  AGRN (102266131): agrin [K06254]
  HSPG2 (102271087): heparan sulfate proteoglycan 2 [K06255]
  SDC1 (102275709): syndecan 1 [K06257]
  DAG1 (102277285): dystroglycan 1 [K06265]
  TLN2 (102270446): talin 2 [K06271]
  TLN1 (102276194): talin 1 [K06271]
  ZYX (102276024): zyxin [K06273]
  ITGA2B (102275560): integrin alpha-IIb isoform X1 [K06476]
  ITGA1 (102281967): integrin alpha-1 [K06480]
  ITGA2 (102281399): integrin alpha-2 isoform X2 [K06481]
  ITGA3 (102266712): integrin alpha-3 [K06482]
  ITGA4 (102277811): integrin alpha-4 [K06483]
  ITGA5 (102276200): integrin alpha-5 [K06484]
  ITGA6 (102265941): integrin alpha-6 isoform X1 [K06485]
  ITGAV (102281111): integrin alpha-V isoform X1 [K06487]
  ITGB3 (102268918): integrin beta-3 [K06493]
  ITGB4 (102288240): integrin beta-4 isoform X1 [K06525]
  ITGA7 (102282217): integrin alpha-7 isoform X1 [K06583]
  ITGA8 (102273105): integrin alpha-8 [K06584]
  ITGA9 (102287216): LOW QUALITY PROTEIN: integrin alpha-9 [K06585]
  ITGA10 (102287332): integrin alpha-10 isoform X1 [K06586]
  ITGA11 (102285426): integrin alpha-11 [K06587]
  ITGB5 (102270944): integrin beta-5 [K06588]
  ITGB6 (102285344): integrin beta-6 isoform X1 [K06589]
  ITGB7 (102285452): integrin beta-7 isoform X1 [K06590]
  ITGB8 (102283263): integrin beta-8 [K06591]
  VCAN (102279106): LOW QUALITY PROTEIN: versican core protein [K06793]
  FBN1 (102283369): fibrillin-1 isoform X1 [K06825]
  NID2 (102265600): nidogen (entactin) [K06826]
  NID1 (102279112): nidogen (entactin) [K06826]
  DSG2 (102269467): desmoglein-2 [K07597]
  DSC2 (102266197): desmocollin-2 [K07601]
  VIM (102283001): vimentin [K07606]
  DES (102283076): desmin [K07610]
  LMNB2 (102279029): lamin-B2 [K07611]
  LMNB1 (102286144): lamin-B1 [K07611]
  BGN (102269145): biglycan [K08118]
  COL9A1 (102268693): LOW QUALITY PROTEIN: collagen alpha-1(IX) chain [K08131]
  COL9A2 (102279658): collagen alpha-2(IX) chain [K08131]
  COL9A3 (102285810): collagen alpha-3(IX) chain [K08131]
  CAPN3 (102284625): calpain 3 [K08573; EC 3.4.22.54]
  ANK2 (102275647): ankyrin 2 [K09255]
  ANK3 (102284139): ankyrin 3 [K09259]
  102268598: tropomyosin alpha-3 chain [K09290]
  102278432: tropomyosin alpha-3 chain-like [K09290]
  102281851: tropomyosin alpha-3 chain-like isoform X1 [K09290]
  TPM3 (102283564): tropomyosin 3 [K09290]
  CSRP1 (102265617): cysteine and glycine-rich protein [K09377]
  CSRP2 (102265696): cysteine and glycine-rich protein [K09377]
  CSRP3 (102271823): cysteine and glycine-rich protein [K09377]
  JUP (102264491): junction plakoglobin [K10056]
  MYL2 (102275987): myosin light chain 2 [K10351]
  MYH11 (102264614): myosin-11 [K10352]
  MYH10 (102280825): myosin heavy chain 10 [K10352]
  MYH14 (102283624): myosin heavy chain 14 [K10352]
  MYH9 (102284926): myosin heavy chain 9 [K10352]
  ACTA1 (102271625): actin, alpha 1, skeletal muscle [K10354]
  CAPZA3 (102274017): capping actin protein of muscle Z-line alpha subunit 3 [K10364]
  CAPZA2 (102286113): capping actin protein of muscle Z-line alpha subunit 2 [K10364]
  CAPZA1 (102286326): capping actin protein of muscle Z-line alpha subunit 1 [K10364]
  CAPZB (102264442): capping actin protein of muscle Z-line beta subunit [K10365]
  DMD (102287253): dystrophin [K10366]
  TMOD4 (102268537): tropomodulin 4 [K10370]
  TMOD3 (102275050): tropomodulin 3 [K10370]
  TMOD2 (102275339): tropomodulin 2 [K10370]
  TMOD1 (102288225): tropomodulin 1 [K10370]
  TNNI1 (102266678): troponin I1, slow skeletal type [K10371]
  TNNT1 (102271365): troponin T1, slow skeletal type [K10372]
  TPM1 (102270744): tropomyosin 1 (alpha) [K10373]
  TPM2 (102275340): tropomyosin 2 (beta) [K10374]
  102278406: tropomyosin alpha-4 chain-like [K10375]
  TPM4 (102288210): tropomyosin 4 [K10375]
  DSP (102286855): desmoplakin [K10381]
  PLEC (102274670): plectin [K10388]
  TRIM54 (102283199): tripartite motif-containing protein 54 [K10653]
  TRIM55 (102273990): tripartite motif-containing protein 55 [K10654]
  TRIM63 (102267864): tripartite motif containing 63 [K10655; EC 2.3.2.27]
  TNNC2 (102278896): troponin C, skeletal muscle [K12042]
  TNNI2 (102276396): troponin I2, fast skeletal type [K12043]
  TNNI3 (102271644): troponin I3, cardiac type [K12044]
  TNNT2 (102278855): troponin T2, cardiac type [K12045]
  TNNT3 (102272600): troponin T3, fast skeletal type [K12046]
  ACTC1 (102266730): actin, alpha, cardiac muscle 1 [K12314]
  ACTG2 (102275623): actin, gamma 2, smooth muscle, enteric [K12315]
  MYBPC1 (102267700): myosin binding protein C, slow type [K12557]
  MYBPC2 (102267336): myosin binding protein C, fast type [K12558]
  SGCD (102266546): delta-sarcoglycan [K12563]
  SGCG (102273961): gamma-sarcoglycan [K12564]
  SGCA (102265672): alpha-sarcoglycan [K12565]
  SGCB (102284729): beta-sarcoglycan [K12566]
  TTN (102270908): titin [K12567; EC 2.7.11.1]
  MYBPC3 (102280788): myosin-binding protein C, cardiac-type [K12568]
  EMD (102282390): emerin [K12569]
  LMNA (102280217): LOW QUALITY PROTEIN: lamin [K12641]
  PKP2 (102268065): plakophilin 2 [K12642]
  MYL3 (102264943): myosin light chain 3 [K12749]
  MYL4 (102269199): myosin light chain 4 [K12750]
  MYL7 (102277500): myosin light chain 7 [K12754]
  MYL9 (102265044): myosin light chain 9 [K12755]
  MYL11 (102283826): myosin light chain, phosphorylatable, fast skeletal muscle [K12758]
  ELN (106700709): elastin [K14211]
  FHL1 (102268388): four and a half LIM domains protein 1 isoform X3 [K14365]
  FHL2 (102274518): four and a half LIM domains protein 2 [K14380]
  SDC2 (102282566): syndecan-2 [K16336]
  SDC3 (102278475): syndecan 3 [K16337]
  SDC4 (102287798): syndecan 4 [K16338]
  THBS1 (102278109): thrombospondin-1 isoform X2 [K16857]
  FBLN2 (102275719): fibulin 2 [K17307]
  FBLN1 (102287325): fibulin 1 [K17307]
  OBSCN (102281138): LOW QUALITY PROTEIN: obscurin [K17531; EC 2.7.11.1]
  MYH6 (102272267): myosin-6 [K17751]
  MYH7 (102273976): myosin heavy chain 7 [K17751]
  NEB (102265134): nebulin [K18267]
  SYNE1 (102267206): nesprin-1 [K19326]
  SYNE2 (102276923): nesprin-2 [K19346]
  SUN2 (102265435): SUN domain-containing protein 1/2 [K19347]
  SUN1 (102267109): SUN domain-containing protein 1/2 [K19347]
  LBR (102268365): lamin B receptor [K19532; EC 1.3.1.70]
  COL3A1 (102279325): collagen type III alpha 1 chain [K19720]
  COL5A1 (102266857): LOW QUALITY PROTEIN: collagen alpha-1(V) chain [K19721]
  COL24A1 (102272911): collagen alpha-1(XXIV) chain isoform X2 [K19721]
  COL11A1 (102276187): LOW QUALITY PROTEIN: collagen alpha-1(XI) chain [K19721]
  COL27A1 (102276388): collagen alpha-1(XXVII) chain isoform X1 [K19721]
  COL5A3 (102277664): collagen alpha-3(V) chain isoform X2 [K19721]
  COL5A2 (102279037): collagen alpha-2(V) chain isoform X1 [K19721]
  102284061: collagen type V/XI/XXIV/XXVII, alpha [K19721]
  COL11A2 (102285415): collagen alpha-2(XI) chain isoform X1 [K19721]
  LDB3 (102269422): PDZ and LIM domain protein 5/6/7 [K19867]
  PDLIM7 (102272604): PDZ and LIM domain protein 5/6/7 [K19867]
  PDLIM5 (102284648): PDZ and LIM domain protein 5/6/7 [K19867]
  MYOT (102283460): myotilin [K19875]
  TCAP (102267142): titin-cap [K19879]
  ACTN2 (102272596): alpha-actinin-2 [K21073]
  ACTN3 (102281173): actinin alpha 3 [K21073]
  ANKRD1 (102270389): ankyrin repeat domain 1 [K21433]
  ANKRD2 (102265062): ankyrin repeat domain 2 [K21434]
  ANKRD23 (102286265): ankyrin repeat domain 23 [K21438]
  SYNE3 (102270287): nesprin-3 [K21761]
  MYPN (102275179): myopalladin [K22028]
  LMOD1 (102264496): leiomodin 1 [K22030]
  LMOD3 (102281224): leiomodin 3 [K22030]
  LMOD2 (102283860): leiomodin 2 [K22030]
  SSPN (102268730): sarcospan [K22194]
  FBN2 (102267459): fibrillin-2 [K23342]
  FBN3 (102280647): fibrillin-3 [K23342]
  PDLIM1 (102268547): PDZ and LIM domain protein 1/2/3/4 [K23353]
  PDLIM4 (102274911): PDZ and LIM domain protein 1/2/3/4 [K23353]
  PDLIM3 (102283741): PDZ and LIM domain protein 1/2/3/4 [K23353]
  PDLIM2 (102287712): PDZ and LIM domain protein 1/2/3/4 [K23353]
  SPTBN2 (102269667): spectrin beta, non-erythrocytic 2 [K23932]
  FMNL2 (102266742): formin like 2 [K23957]
  FMNL1 (102271343): formin like 1 [K23957]
  FMNL3 (102279275): formin like 3 [K23957]
  INF2 (106701005): inverted formin-2-like [K23958]
  SNTA1 (102274295): alpha-syntrophin [K24063]
  SNTB1 (102280607): beta-syntrophin [K24064]
  SNTB2 (102280779): beta-syntrophin [K24064]
  SYNPO2 (102286962): synaptopodin-2 [K24066]
  MYH7B (102268268): myosin heavy chain 7B [K24220]
  MYH15 (102272410): myosin heavy chain 15 [K24220]
  MYH3 (102283722): myosin-3 [K24220]
  MYH2 (102283996): myosin-2 [K24220]
  MYH1 (102284275): myosin-1 [K24220]
  MYH4 (102284556): myosin-4 [K24220]
  MYH8 (102284840): myosin-8 [K24220]
  MYH13 (102285385): myosin heavy chain 13 [K24220]
  FHL3 (102266845): four and a half LIM domains protein 3 [K24414]
  NRAP (102271951): nebulin-related-anchoring protein [K24421]
  MYBPH (102269143): myosin-binding protein H [K24494]
  MYBPHL (102287309): myosin-binding protein H [K24494]
  MYOM1 (102270091): myomesin [K24495]
  MYOM2 (102274139): myomesin [K24495]
  MYOM3 (102284900): myomesin [K24495]
  NEBL (102286203): nebulette [K25865]
  MYOZ1 (102275009): myozenin 1 [K26050]
  MYOZ3 (102280309): myozenin 3 [K26050]
  MYOZ2 (102286666): myozenin 2 [K26050]
  DTNA (102276884): dystrobrevin alpha [K26998]
  SGCE (102267480): epsilon-sarcoglycan [K27061]
  SGCZ (102276899): zeta-sarcoglycan [K27062]
  XIRP1 (102277034): xin actin-binding repeat-containing protein [K27381]
  XIRP2 (102282648): xin actin-binding repeat-containing protein [K27381]
  CKM (102279185): creatine kinase, M-type [K27382; EC 2.7.3.2]
  FLNC (102287936): filamin C [K27393]
  TMEM43 (102280412): transmembrane protein 43 [K27488]
